Secondary metabolism > phenolics > flavonoid biosynthesis > dihydroflavonols > flavanone 3-hydroxylase
Avicennia marina, MapMan bin assignment (PLAZA 5.0)

Identifier: 9.2.2.5.3
Parent bin: Secondary metabolism > phenolics > flavonoid biosynthesis > dihydroflavonols

Genes assigned to this bin (1):
- MSTRG.25249
